superpathway of cytosolic glycolysis (plants), pyruvate dehydrogenase and TCA cycle

Organism: Dioscorea rotundata
Source: DrotundataCyc enzyme list, placed on PMN pathways by enzyme name (computationally predicted pathway/genome database)

Identifier: PWY-5464
Pathway class: Generation of Precursor Metabolites and Energy
Sub-pathways: TCA cycle II (plants and fungi); glycolysis IV (plant cytosol); pyruvate decarboxylation to acetyl CoA
Linked pathways: β-D-fructofuranose 6-phosphate -> sucrose degradation III (sucrose invertase)
Expected taxonomic range: Viridiplantae
Evidence in the reference record: author statement, experimental
References: PMID 16798850

Summary (from the reference record of this pathway):
The glycolysis pathway represented here is also known as the 'Embden-Meyerhof-Parnas pathway'. First identified in yeast cells and mammalian tissue, it is now also seen as the 'central' metabolic pathway in plants, and can be found, if at least in part, in all organisms. Glycolysis has evolved as a catabolic anaerobic pathway that fulfills two essential functions: i) it oxidizes hexoses to generate ATP, reductants and pyruvate, and ii) it is an amphibolic pathway (pathway that involves both catabolism and anabolism) because it can reversibly produce hexoses from various low-molecular weight molecules. The ultimate purpose of the pathway is to convert carbon in its reduced form in storage carbohydrates (e.g. glycogen, starch and simpler carbohydrates such as sucrose, D-glucose and D-galactose). In plants, glycolysis is the predominant pathway fueling respiration (see TCA cycle) because, unlike animal mitochondria, plant mitochondria rarely respire fatty acids. In plants, this pathway occurs in two different subcellular locations: the cytosol and plastids, which are the sites of sucrose degradation III and starch degradation II, respectively. Whereas the plastidic glycolysis pathway (see glycolysis I) is identical to the conventional microbial glycolysis, the cytosolic pathway (i.e. this pathway) is slightly modified. These pathways can interact with one another though the action of highly selective transporters present in the inner plastid envelope. In chloroplasts in the dark, as well as in plastids of non-photosynthetic tissues, the primary function of glycolysis I is the degradation of starch to generate carbon skeletons, reductants and ATP for anabolic pathways such as that of fatty acid biosynthesis initiation I via acetyl-CoA biosynthesis (from pyruvate). In the cytosol, the same products are generated from the degradation of sucrose. The pathway starts with β-D-glucose-6-phosphate, which is made available from a variety of sources (in the plant plastids, it results from starch degradation II). The first committed step of glycolysis is the reversible conversion of β-D-glucose-6-phosphate into D-fructose-6-phosphate by an hexose phosphate isomerase, which changes the pyranose configuration of glucose into the furanose configuration of fructose. The second step is catalyzed by a phosphofructokinase in the presence of ATP; this step is irreversible (in the cytosol of plants, see sucrose degradation III, an alternative enzyme uses diphosphate instead of ATP). The third step is catalyzed by an aldolase which cleaves fructose-1,6-bisphosphate into interconvertable (they are keto-enol tautomers) two three-carbon fragments: D-glyceraldehyde-3-phosphate and dihydroxyacetone phosphate. The interconversion of these tautomers is facilitated by a triose phosphate isomerase. The following reaction, which adds one phosphate residue to D-glyceraldehyde-3-phosphate to form 1,3-bisphospho-D-glycerate, is freely reversible and requires NAD+ and phosphate. The next step releases one molecule of ATP during the conversion of 1,3-bisphospho-D-glycerate into 3-phospho-D-glycerate by a Mg2+-dependent glyceraldehyde-3-phosphate kinase. The next step requires little energy change and leads to the reversible transfer of a phosphate group from the 3- to the 2-hydroxyl group of glycerate, leading to the formation of 2-phospho-D-glycerate. The removal of a molecule of water by an enolase in the presence of Mg2+ converts 2-phospho-D-glycerate into phosphoenolpyruvate. The final step of glycolysis involves the ketolization of phosphoenolpyruvate to pyruvate by a pyruvate kinase, leading to the release of a molecule of ATP. In the cytosol, there are two alternative reactions to the plastidic pathway: EC 2.7.1.90 and EC 1.2.1.9. The former represents an alternative to EC 2.7.1.11; this reaction utilizes diphosphate rather than ATP to convert D-fructose-6-phosphate to fructose-1,6-bisphosphate. The plant cytosol lacks soluble inorganic alkaline pyrophosphatases (PPiases) and, consequently, contains higher concentrations of diphosphate (up to 0.3 mM ). It has been proposed that the utilization of pyrophosphate rather than that of ATP in glycolysis is favored under nutritional Pi deprivation or oxygen deficiency [PMID 15012287]. The latter reaction, EC 1.2.1.9, provides a bypass between D-glyceraldehyde-3-phosphate and 3-phospho-D-glycerate, which allows for their conversion without phosphorylation by a non-phosphorylating glyceraldehyde 3-P dehydrogenase [PMID 15012287, 16927206]. This reaction produces NADPH but not ATP. The overall process, which requires the initial investment of one molecule of ATP to produce fructose-1,6-bisphosphate, yields four molecules of ATP and two molecules of NADH for every molecule of hexose fed to the system. The fate of the final product of glycolysis, pyruvate, depends on the state of the oxygen supply and can be consumed, for example, by the TCA cycle via the formation acetyl-CoA in aerobic conditions, or degraded to ethanol or lactate under anaerobic conditions (see sucrose degradation to ethanol and lactate (anaerobic)).

Steps:
[glycolysis IV (plant cytosol)]
1. ATP + β-D-fructofuranose 6-phosphate => H+ + ADP + β-D-fructofuranose 1,6-bisphosphate (EC 2.7.1.11; 6PFRUCTPHOS-RXN)
   enzyme: 6-phosphofructokinase, encoded by DRNTG_33410, DRNTG_33849, DRNTG_20738, DRNTG_20739, DRNTG_27244, DRNTG_21880, DRNTG_07404
2. β-D-fructofuranose 6-phosphate + diphosphate => H+ + phosphate + β-D-fructofuranose 1,6-bisphosphate (EC 2.7.1.90; 2.7.1.90-RXN)
   enzyme: diphosphate:fructose-6-phosphate 1-phosphotransferase, encoded by DRNTG_31612, DRNTG_13640, DRNTG_13641, DRNTG_15386, DRNTG_01938, DRNTG_26973
3. β-D-fructofuranose 1,6-bisphosphate <=> glycerone phosphate + D-glyceraldehyde 3-phosphate (EC 4.1.2.13; F16ALDOLASE-RXN)
   enzyme: fructose-bisphosphate aldolase, encoded by DRNTG_00296, DRNTG_15450, DRNTG_02085, DRNTG_02086, DRNTG_02089, DRNTG_02090, DRNTG_26660, DRNTG_26661, DRNTG_29622, DRNTG_22114, DRNTG_18299
   follows step 1
4. glycerone phosphate <=> D-glyceraldehyde 3-phosphate (EC 5.3.1.1; TRIOSEPISOMERIZATION-RXN)
   enzyme: triose-phosphate isomerase, encoded by DRNTG_19004, DRNTG_19374, DRNTG_15641, DRNTG_16196, DRNTG_01582, DRNTG_01583, DRNTG_01873, DRNTG_02050, DRNTG_02642, DRNTG_03134, DRNTG_28747, DRNTG_30962
5. D-glyceraldehyde 3-phosphate + phosphate + NAD+ <=> H+ + 3-phospho-D-glyceroyl phosphate + NADH (EC 1.2.1.12; GAPOXNPHOSPHN-RXN)
   enzyme: glyceraldehyde-3-phosphate dehydrogenase, encoded by DRNTG_18518, DRNTG_13372, DRNTG_14901, DRNTG_17015, DRNTG_01529, DRNTG_02346, DRNTG_27637, DRNTG_22131, DRNTG_07678
   follows step 3
6. 3-phospho-D-glyceroyl phosphate + ADP <=> 3-phospho-D-glycerate + ATP (EC 2.7.2.3; PHOSGLYPHOS-RXN)
   enzyme: phosphoglycerate kinase, encoded by DRNTG_14015, DRNTG_26120, DRNTG_29579, DRNTG_29580, DRNTG_30130
7. D-glyceraldehyde 3-phosphate + NADP+ + H2O => 2 H+ + 3-phospho-D-glycerate + NADPH (EC 1.2.1.9; 1.2.1.9-RXN)
   enzyme: NADP-dependent glyceraldehyde-3-phosphate dehydrogenase, encoded by DRNTG_08547
   follows step 4
8. 3-phospho-D-glycerate <=> 2-phospho-D-glycerate (EC 5.4.2.12; 3PGAREARR-RXN)
   enzyme: 2,3-bisphosphoglycerate-independent phosphoglycerate mutase, encoded by DRNTG_33706, DRNTG_20047, DRNTG_29042
   follows step 6
9. 2-phospho-D-glycerate <=> phosphoenolpyruvate + H2O (EC 4.2.1.11; 2PGADEHYDRAT-RXN)
   enzyme: enolase, encoded by DRNTG_09028, DRNTG_10576, DRNTG_11938, DRNTG_00070, DRNTG_17452, DRNTG_28776, DRNTG_31253
10. H+ + phosphoenolpyruvate + ADP => pyruvate + ATP (EC 2.7.1.40; PEPDEPHOS-RXN)
   enzyme: pyruvate kinase, encoded by DRNTG_09119, DRNTG_09187, DRNTG_10275, DRNTG_34591, DRNTG_34695, DRNTG_13038, DRNTG_13362, DRNTG_13363, DRNTG_15102, DRNTG_16824, DRNTG_25606, DRNTG_25607, DRNTG_02374, DRNTG_06572, DRNTG_06573, DRNTG_07168, DRNTG_22529, DRNTG_22620
[pyruvate decarboxylation to acetyl CoA]
11. coenzyme A + a [pyruvate dehydrogenase E2 protein] N6-S-acetyldihydrolipoyl-L-lysine => acetyl-CoA + a [pyruvate dehydrogenase E2 protein] N6-dihydrolipoyl-L-lysine (EC 2.3.1.12; RXN0-1133)
   enzyme: lipoate acetyltransferase, encoded by DRNTG_08815, DRNTG_14283, DRNTG_19644, DRNTG_05682, DRNTG_07065
   follows step 13
12. a [pyruvate dehydrogenase E2 protein] N6-dihydrolipoyl-L-lysine + NAD+ => a [pyruvate dehydrogenase E2 protein] N6-lipoyl-L-lysine + NADH + H+ (EC 1.8.1.4; RXN0-1132)
   enzyme: dihydrolipoamide dehydrogenase, encoded by DRNTG_09482, DRNTG_12441, DRNTG_02611, DRNTG_31076
13. pyruvate + a [pyruvate dehydrogenase E2 protein] N6-lipoyl-L-lysine + H+ => a [pyruvate dehydrogenase E2 protein] N6-S-acetyldihydrolipoyl-L-lysine + CO2 (EC 1.2.4.1; RXN0-1134)
   enzyme: pyruvate:[dihydrolipoyllysine-residue acetyltransferase]-lipoyllysine 2-oxidoreductase, encoded by DRNTG_10047, DRNTG_35292, DRNTG_24115, DRNTG_15280, DRNTG_15282, DRNTG_00809, DRNTG_00811, DRNTG_00815, DRNTG_29074, DRNTG_08082, DRNTG_08083, DRNTG_08084
[TCA cycle II (plants and fungi)]
14. fumarate + H2O <=> (S)-malate (EC 4.2.1.2; FUMHYDR-RXN)
   enzyme: fumarase C, encoded by DRNTG_14285, DRNTG_15911, DRNTG_17152, DRNTG_02671, DRNTG_06951, DRNTG_06952
   follows step 22
15. (S)-malate + NAD+ <=> oxaloacetate + NADH + H+ (EC 1.1.1.37; MALATE-DEH-RXN)
   enzyme: malate dehydrogenase, encoded by DRNTG_32165, DRNTG_32166, DRNTG_32392, DRNTG_10267, DRNTG_34127, DRNTG_11141, DRNTG_16836, DRNTG_17412, DRNTG_17455, DRNTG_01826, DRNTG_26010, DRNTG_21915, DRNTG_21916, DRNTG_05909, DRNTG_30525, DRNTG_08599
16. acetyl-CoA + H2O + oxaloacetate => citrate + coenzyme A + H+ (EC 2.3.3.3, 2.3.3.16, 2.3.3.1; CITSYN-RXN)
   enzyme: citrate synthase, encoded by DRNTG_11082, DRNTG_01948, DRNTG_01949, DRNTG_01950, DRNTG_01951, DRNTG_01954
17. citrate <=> cis-aconitate + H2O (EC 4.2.1.3; ACONITATEDEHYDR-RXN)
   enzyme: aconitase, encoded by DRNTG_35391, DRNTG_00132, DRNTG_00136, DRNTG_00140, DRNTG_00141, DRNTG_02035, DRNTG_25878, DRNTG_25879, DRNTG_30454, DRNTG_30455
18. cis-aconitate + H2O <=> D-threo-isocitrate (EC 4.2.1.3; ACONITATEHYDR-RXN)
   enzyme: aconitase, encoded by DRNTG_35391, DRNTG_00132, DRNTG_00136, DRNTG_00140, DRNTG_00141, DRNTG_02035, DRNTG_25878, DRNTG_25879, DRNTG_30454, DRNTG_30455
19. NAD+ + D-threo-isocitrate => 2-oxoglutarate + NADH + CO2 (EC 1.1.1.286, 1.1.1.41; ISOCITRATE-DEHYDROGENASE-NAD+-RXN)
   enzyme: isocitrate dehydrogenase, encoded by DRNTG_09103, DRNTG_13867, DRNTG_17355, DRNTG_04165, DRNTG_05102, DRNTG_05666, DRNTG_28537, DRNTG_31149
20. 2-oxoglutarate + coenzyme A + NAD+ => succinyl-CoA + CO2 + NADH (EC 1.2.1.105; 2OXOGLUTARATEDEH-RXN)
   no enzyme is linked to this step in the database
21. succinyl-CoA + ADP + phosphate <=> succinate + coenzyme A + ATP (EC 6.2.1.5; SUCCCOASYN-RXN)
   enzyme: succinyl-CoA synthetase, encoded by DRNTG_11341, DRNTG_17585, DRNTG_03606
22. an electron-transfer quinone + succinate [in] <=> an electron-transfer quinol + fumarate [in] (EC 1.3.5.1; RXN-14971; location: inner membrane (sensu Gram-negative Bacteria))
   enzyme: succinate dehydrogenase, encoded by DRNTG_24506, DRNTG_16942

Genes (151): DRNTG_33410, DRNTG_33849, DRNTG_20738, DRNTG_20739, DRNTG_27244, DRNTG_21880, DRNTG_07404, DRNTG_31612, DRNTG_13640, DRNTG_13641, DRNTG_15386, DRNTG_01938, DRNTG_26973, DRNTG_00296, DRNTG_15450, DRNTG_02085, DRNTG_02086, DRNTG_02089, DRNTG_02090, DRNTG_26660, DRNTG_26661, DRNTG_29622, DRNTG_22114, DRNTG_18299, DRNTG_19004, DRNTG_19374, DRNTG_15641, DRNTG_16196, DRNTG_01582, DRNTG_01583, DRNTG_01873, DRNTG_02050, DRNTG_02642, DRNTG_03134, DRNTG_28747, DRNTG_30962, DRNTG_18518, DRNTG_13372, DRNTG_14901, DRNTG_17015, DRNTG_01529, DRNTG_02346, DRNTG_27637, DRNTG_22131, DRNTG_07678, DRNTG_14015, DRNTG_26120, DRNTG_29579, DRNTG_29580, DRNTG_30130, DRNTG_08547, DRNTG_33706, DRNTG_20047, DRNTG_29042, DRNTG_09028, DRNTG_10576, DRNTG_11938, DRNTG_00070, DRNTG_17452, DRNTG_28776, DRNTG_31253, DRNTG_09119, DRNTG_09187, DRNTG_10275, DRNTG_34591, DRNTG_34695, DRNTG_13038, DRNTG_13362, DRNTG_13363, DRNTG_15102, DRNTG_16824, DRNTG_25606, DRNTG_25607, DRNTG_02374, DRNTG_06572, DRNTG_06573, DRNTG_07168, DRNTG_22529, DRNTG_22620, DRNTG_08815, DRNTG_14283, DRNTG_19644, DRNTG_05682, DRNTG_07065, DRNTG_09482, DRNTG_12441, DRNTG_02611, DRNTG_31076, DRNTG_10047, DRNTG_35292, DRNTG_24115, DRNTG_15280, DRNTG_15282, DRNTG_00809, DRNTG_00811, DRNTG_00815, DRNTG_29074, DRNTG_08082, DRNTG_08083, DRNTG_08084, DRNTG_14285, DRNTG_15911, DRNTG_17152, DRNTG_02671, DRNTG_06951, DRNTG_06952, DRNTG_32165, DRNTG_32166, DRNTG_32392, DRNTG_10267, DRNTG_34127, DRNTG_11141, DRNTG_16836, DRNTG_17412, DRNTG_17455, DRNTG_01826, DRNTG_26010, DRNTG_21915, DRNTG_21916, DRNTG_05909, DRNTG_30525, DRNTG_08599, DRNTG_11082, DRNTG_01948, DRNTG_01949, DRNTG_01950, DRNTG_01951, DRNTG_01954, DRNTG_35391, DRNTG_00132, DRNTG_00136, DRNTG_00140, DRNTG_00141, DRNTG_02035, DRNTG_25878, DRNTG_25879, DRNTG_30454, DRNTG_30455, DRNTG_09103, DRNTG_13867, DRNTG_17355, DRNTG_04165, DRNTG_05102, DRNTG_05666, DRNTG_28537, DRNTG_31149, DRNTG_11341, DRNTG_17585, DRNTG_03606, DRNTG_24506, DRNTG_16942
